AGORA2 Rahnella aquatilis CIP 78 65 ATCC 33071: Tryptophan metabolism
Organism: Rahnella aquatilis CIP 78 65 ATCC 33071
9 reactions and 8 genes.

1. Acetyl Coenzyme A C-Acetyltransferase (ACACT1r), EC 2.3.1.9
   2 Acetyl-CoA <-> Acetoacetyl-CoA + CoA  (cytosol)
   Genes: (RAHAQ2_RS06160 or RAHAQ2_RS20545) or (RAHAQ2_RS06160 or RAHAQ2_RS20545)

2. anthranilate synthase (ANS), EC 4.1.3.27
   chorismate + L-glutamine -> anthranilate + L-glutamate + H+ + Pyruvate  (cytosol)
   Genes: RAHAQ2_RS09940 and RAHAQ2_RS09935

3. anthranilate phosphoribosyltransferase (ANPRT), EC 2.4.2.18
   anthranilate + 5-Phospho-alpha-D-ribose 1-diphosphate -> Diphosphate + N-(5-Phospho-D-ribosyl)anthranilate  (cytosol)
   Genes: RAHAQ2_RS09930

4. phosphoribosylanthranilate isomerase (PRAI), EC 5.3.1.24
   N-(5-Phospho-D-ribosyl)anthranilate <-> 1-(2-Carboxyphenylamino)-1-deoxy-D-ribulose 5-phosphate  (cytosol)
   Genes: RAHAQ2_RS09925

5. indole-3-glycerol-phosphate synthase (IGPS), EC 4.1.1.48
   1-(2-Carboxyphenylamino)-1-deoxy-D-ribulose 5-phosphate + H+ -> C-(3-Indolyl)-glycerol 3-phosphate + CO2 + H2O  (cytosol)
   Genes: RAHAQ2_RS09925

6. tryptophan synthase (indoleglycerol phosphate) (TRPS1), EC 4.2.1.20
   C-(3-Indolyl)-glycerol 3-phosphate + L-serine -> Glyceraldehyde 3-phosphate + H2O + L-tryptophan  (cytosol)
   Genes: RAHAQ2_RS09920 and RAHAQ2_RS09915

7. (1S,2R)-1-C-(indol-3-yl)glycerol 3-phosphate (TRPS3r), EC 4.2.1.20
   C-(3-Indolyl)-glycerol 3-phosphate <-> Glyceraldehyde 3-phosphate + Indole  (cytosol)
   Genes: RAHAQ2_RS09915 and RAHAQ2_RS09920

8. tryptophan synthase (indole) (TRPS2), EC 4.2.1.122, 4.2.1.20
   Indole + L-serine -> H2O + L-tryptophan  (cytosol)
   Genes: RAHAQ2_RS09915 and RAHAQ2_RS09920

9. anthranilate synthase 2 (ANS2), EC 4.1.3.27
   chorismate + Ammonium -> anthranilate + H2O + H+ + Pyruvate  (cytosol)
   Genes: RAHAQ2_RS09940 and RAHAQ2_RS09935

Genes: RAHAQ2_RS06160, RAHAQ2_RS20545, RAHAQ2_RS09930, RAHAQ2_RS09940, RAHAQ2_RS09935, RAHAQ2_RS09925, RAHAQ2_RS09920, RAHAQ2_RS09915